Cell cycle organisation > mitosis and meiosis > sister chromatid separation > cohesin loading > SCC2-SCC4 adherin complex > adherin (SCC4)
Brassica oleracea, MapMan bin assignment (PLAZA 5.0)

Identifier: 13.3.4.2.1.2
Parent bin: Cell cycle organisation > mitosis and meiosis > sister chromatid separation > cohesin loading > SCC2-SCC4 adherin complex

Genes assigned to this bin (1):
- BolC9t56942H
